Methane metabolism - Corynebacterium sp. SCR221107
KEGG pathway cors00680
Organism: Corynebacterium sp. SCR221107 (Prokaryotes > Bacteria > Actinomycetota > Corynebacterium)
The steps and any description are KEGG's general ones. This genome's genes are matched to them by orthology.
Class: Metabolism > Energy metabolism

[Serine biosynthesis, glycerate-3P => serine (module M00020, complete in this genome)]
Step 1: 3-Phospho-D-glycerate => 3-Phosphonooxypyruvate. 3-Phospho-D-glycerate + NAD+ <=> 3-Phosphonooxypyruvate + NADH + H+ (R01513, EC 1.1.1.95). Catalysed by D-3-phosphoglycerate dehydrogenase / 2-oxoglutarate reductase: serA (PAB09_06060).
Step 2: 3-Phosphonooxypyruvate => O-Phospho-L-serine. O-Phospho-L-serine + 2-Oxoglutarate <=> 3-Phosphonooxypyruvate + L-Glutamate (R04173, EC 2.6.1.52). Catalysed by phosphoserine aminotransferase: serC (PAB09_04210).
Step 3: O-Phospho-L-serine => L-Serine. O-Phospho-L-serine + H2O <=> L-Serine + Orthophosphate (R00582, EC 3.1.3.3). Catalysed by phosphoserine phosphatase: serB (PAB09_10410).

[Formaldehyde assimilation, ribulose monophosphate pathway (module M00345, partly present)]
Step 1: D-Ribulose 5-phosphate + Formaldehyde => D-arabino-Hex-3-ulose 6-phosphate. Reaction R05338. No gene is listed for this step.
Step 2: D-arabino-Hex-3-ulose 6-phosphate => D-Fructose 6-phosphate. Reaction R05339. No gene is listed for this step.
Step 3: D-Fructose 6-phosphate => D-Fructose 1,6-bisphosphate. ATP + D-Fructose 6-phosphate <=> ADP + D-Fructose 1,6-bisphosphate (R00756, EC 2.7.1.11). Catalysed by ATP-dependent phosphofructokinase / diphosphate-dependent phosphofructokinase: PAB09_05950.
Step 4: D-Fructose 1,6-bisphosphate <=> D-Glyceraldehyde 3-phosphate. D-Fructose 1,6-bisphosphate <=> Glycerone phosphate + D-Glyceraldehyde 3-phosphate (R01068, EC 4.1.2.13). Catalysed by fructose-bisphosphate aldolase, class II: fbaA (PAB09_11650).

[Further reactions]
* Glycine => L-Serine. 5,10-Methylenetetrahydrofolate + Glycine + H2O <=> Tetrahydrofolate + L-Serine (R00945, EC 2.1.2.1). Catalysed by glycine hydroxymethyltransferase: PAB09_04915.
* 2-Phospho-D-glycerate <=> Phosphoenolpyruvate. 2-Phospho-D-glycerate <=> Phosphoenolpyruvate + H2O (R00658, EC 4.2.1.11). Catalysed by enolase 1/2/3: eno (PAB09_04830).
* Phosphoenolpyruvate => Oxaloacetate. Orthophosphate + Oxaloacetate <=> H2O + Phosphoenolpyruvate + CO2 (R00345, EC 4.1.1.31). Catalysed by phosphoenolpyruvate carboxylase: ppc (PAB09_03950), ppc (PAB09_07350).
* Oxaloacetate => (S)-Malate. (S)-Malate + NAD+ <=> Oxaloacetate + NADH + H+ (R00342, EC 1.1.1.37). Catalysed by malate dehydrogenase: PAB09_09920.
* Acetate <=> Acetyl phosphate. ATP + Acetate <=> ADP + Acetyl phosphate (R00315, EC 2.7.2.1). Catalysed by acetate kinase: PAB09_11425.
* Acetyl phosphate <=> Acetyl-CoA. Acetyl-CoA + Orthophosphate <=> CoA + Acetyl phosphate (R00230, EC 2.3.1.8). Catalysed by phosphate acetyltransferase: pta (PAB09_11430).
* Acetate <=> Acetyl-CoA. ATP + Acetate + CoA <=> AMP + Diphosphate + Acetyl-CoA (R00235, EC 6.2.1.1). Catalysed by acetyl-CoA synthetase: PAB09_04705.
* (2R)-3-Sulfolactate => 3-Sulfopyruvate. (2R)-3-Sulfolactate + NAD+ <=> 3-Sulfopyruvate + NADH + H+ (R07136, EC 1.1.1.37). Catalysed by malate dehydrogenase: PAB09_09920.
* D-Fructose 1,6-bisphosphate => D-Fructose 6-phosphate. D-Fructose 1,6-bisphosphate + H2O <=> D-Fructose 6-phosphate + Orthophosphate (R00762, EC 3.1.3.11). Catalysed by fructose-1,6-bisphosphatase II: glpX (PAB09_04990).
* L-Serine => 5,10-Methylenetetrahydromethanopterin. L-Serine + 5,6,7,8-Tetrahydromethanopterin <=> 5,10-Methylenetetrahydromethanopterin + Glycine + H2O (R09099, EC 2.1.2.1). Catalysed by glycine hydroxymethyltransferase: PAB09_04915.
* 2-Phospho-D-glycerate <=> 3-Phospho-D-glycerate (R01518, EC 5.4.2.11). Catalysed by 2,3-bisphosphoglycerate-dependent phosphoglycerate mutase: PAB09_01740.

[Modules complete in this genome]
* Serine biosynthesis, glycerate-3P => serine (M00020)
